Organism: Chitinophaga silvisoli. Proteins placed by automatic annotation (unreviewed entries).

Sub-pathway: protein N(6)-(lipoyl)lysine from octanoyl-[acyl-carrier-protein]
Step 1 of 2: lipoyl(octanoyl) transferase (EC 2.3.1.181). Genes: lipB (DXN04_02360, A0A3E1P838)
  octanoyl-[ACP] + L-lysyl-[protein] = N(6)-octanoyl-L-lysyl-[protein] + holo-[ACP] + H(+) [RHEA:17665]
Step 2 of 2: lipoyl synthase (EC 2.8.1.8). Genes: lipA (DXN04_02600, A0A3E1PA76)
  [[Fe-S] cluster scaffold protein carrying a second [4Fe-4S](2+) cluster] + N(6)-octanoyl-L-lysyl-[protein] + 2 oxidized [2Fe-2S]-[ferredoxin] + 2 S-adenosyl-L-methionine + 4 H(+) = [[Fe-S] cluster scaffold protein] + N(6)-[(R)-dihydrolipoyl]-L-lysyl-[protein] + 4 Fe(3+) + 2 hydrogen sulfide + 2 5'-deoxyadenosine + 2 L-methionine + 2 reduced [2Fe-2S]-[ferredoxin] [RHEA:16585]

Pathway: protein lipoylation via endogenous pathway (protein modification) in Chitinophaga silvisoli.
